L-histidine biosynthesis in Vibrio cincinnatiensis DSM 19608

Class: Amino-acid biosynthesis. Proteins placed by automatic annotation (unreviewed entries).

Sub-pathway: L-histidine from 5-phospho-alpha-D-ribose 1-diphosphate
Step 1 of 9: ATP phosphoribosyltransferase (EC 2.4.2.17). Genes: hisG (SAMN02745782_00372, A0A1T4KYA1)
  1-(5-phospho-beta-D-ribosyl)-ATP + diphosphate = 5-phospho-alpha-D-ribose 1-diphosphate + ATP [RHEA:18473]
Step 3 of 9: phosphoribosyl-AMP cyclohydrolase (EC 3.5.4.19); phosphoribosyl-ATP diphosphatase (EC 3.6.1.31). Genes: hisI (SAMN02745782_00365, A0A1T4KXW1)
  1-(5-phospho-beta-D-ribosyl)-5'-AMP + H2O = 1-(5-phospho-beta-D-ribosyl)-5-[(5-phospho-beta-D-ribosylamino)methylideneamino]imidazole-4-carboxamide [RHEA:20049]
  1-(5-phospho-beta-D-ribosyl)-ATP + H2O = 1-(5-phospho-beta-D-ribosyl)-5'-AMP + diphosphate + H(+) [RHEA:22828]
Step 4 of 9: 1-(5-phosphoribosyl)-5-[(5-phosphoribosylamino)methylideneamino]imidazole-4-carboxamide isomerase (EC 5.3.1.16). Genes: hisA (SAMN02745782_00367, A0A1T4KXU7)
  1-(5-phospho-beta-D-ribosyl)-5-[(5-phospho-beta-D-ribosylamino)methylideneamino]imidazole-4-carboxamide = 5-[(5-phospho-1-deoxy-D-ribulos-1-ylimino)methylamino]-1-(5-phospho-beta-D-ribosyl)imidazole-4-carboxamide [RHEA:15469]
Step 5 of 9: imidazole glycerol-phosphate synthase (EC 4.3.2.10). Genes: hisF (SAMN02745782_00366, A0A1T4KXT7)
  5-[(5-phospho-1-deoxy-D-ribulos-1-ylimino)methylamino]-1-(5-phospho-beta-D-ribosyl)imidazole-4-carboxamide + L-glutamine = D-erythro-1-(imidazol-4-yl)glycerol 3-phosphate + 5-amino-1-(5-phospho-beta-D-ribosyl)imidazole-4-carboxamide + L-glutamate + H(+) [RHEA:24793]
Step 5 of 9: imidazole glycerol-phosphate synthase (EC 4.3.2.10); glutaminase (EC 3.5.1.2). Genes: hisH (SAMN02745782_00368, A0A1T4KY00)
  5-[(5-phospho-1-deoxy-D-ribulos-1-ylimino)methylamino]-1-(5-phospho-beta-D-ribosyl)imidazole-4-carboxamide + L-glutamine = D-erythro-1-(imidazol-4-yl)glycerol 3-phosphate + 5-amino-1-(5-phospho-beta-D-ribosyl)imidazole-4-carboxamide + L-glutamate + H(+) [RHEA:24793]
  L-glutamine + H2O = L-glutamate + NH4(+) [RHEA:15889]
Step 6 of 9: imidazoleglycerol-phosphate dehydratase (EC 4.2.1.19); histidinol-phosphatase (EC 3.1.3.15). Genes: hisB (SAMN02745782_00369, A0A1T4KY09)
  D-erythro-1-(imidazol-4-yl)glycerol 3-phosphate = 3-(imidazol-4-yl)-2-oxopropyl phosphate + H2O [RHEA:11040]
  L-histidinol phosphate + H2O = L-histidinol + phosphate [RHEA:14465]
Step 7 of 9: histidinol-phosphate transaminase (EC 2.6.1.9). Genes: hisC (SAMN02745782_00370, A0A1T4KXZ3)
  L-histidinol phosphate + 2-oxoglutarate = 3-(imidazol-4-yl)-2-oxopropyl phosphate + L-glutamate [RHEA:23744]
Step 9 of 9: histidinol dehydrogenase (EC 1.1.1.23). Genes: hisD (SAMN02745782_00371, A0A1T4KY29)
  L-histidinol + 2 NAD(+) + H2O = L-histidine + 2 NADH + 3 H(+) [RHEA:20641]
